Organism: Acetivibrio ethanolgignens. Proteins placed by automatic annotation (unreviewed entries).

Sub-pathway: 2-amino-4-hydroxy-6-hydroxymethyl-7,8-dihydropteridine diphosphate from 7,8-dihydroneopterin triphosphate
Step 4 of 4: 2-amino-4-hydroxy-6-hydroxymethyldihydropteridine diphosphokinase (EC 2.7.6.3); dihydroneopterin aldolase (EC 4.1.2.25). Genes: ASU35_02660 (A0A0V8QCN8)
  6-hydroxymethyl-7,8-dihydropterin + ATP = (7,8-dihydropterin-6-yl)methyl diphosphate + AMP + H(+) [RHEA:11412]
  7,8-dihydroneopterin = 6-hydroxymethyl-7,8-dihydropterin + glycolaldehyde [RHEA:10540]

Sub-pathway: 7,8-dihydrofolate from 2-amino-4-hydroxy-6-hydroxymethyl-7,8-dihydropteridine diphosphate and 4-aminobenzoate
Step 1 of 2: dihydropteroate synthase (EC 2.5.1.15). Genes: ASU35_02665 (A0A0V8QCV5)
  (7,8-dihydropterin-6-yl)methyl diphosphate + 4-aminobenzoate = 7,8-dihydropteroate + diphosphate [RHEA:19949]

Sub-pathway: 5,6,7,8-tetrahydrofolate from 7,8-dihydrofolate
Step 1 of 1: dihydrofolate reductase (EC 1.5.1.3). Genes: ASU35_12755 (A0A0V8QE18)
  (6S)-5,6,7,8-tetrahydrofolate + NADP(+) = 7,8-dihydrofolate + NADPH + H(+) [RHEA:15009]

Pathway: tetrahydrofolate biosynthesis (cofactor biosynthesis) in Acetivibrio ethanolgignens.
